D-alanine biosynthesis in Limisphaera ngatamarikiensis

Class: Amino-acid biosynthesis. Proteins placed by automatic annotation (unreviewed entries).

Sub-pathway: D-alanine from L-alanine
Step 1 of 1: alanine racemase (EC 5.1.1.1). Genes: alr (G4L39_09710, A0A6M1RQJ3)
  L-alanine = D-alanine [RHEA:20249]
